DUMP biosynthesis in Blastococcus saxobsidens DD2

Class: Pyrimidine metabolism. Proteins placed by automatic annotation (unreviewed entries).

Sub-pathway: dUMP from dCTP
Step 1 of 1: dCTP deaminase (dUMP-forming) (EC 3.5.4.30). Genes: dcd (BLASA_4687, H6RS91)
  dCTP + 2 H2O = dUMP + NH4(+) + diphosphate [RHEA:19205]

Sub-pathway: dUMP from dCTP (dUTP route)
Step 2 of 2: dUTP diphosphatase (EC 3.6.1.23). Genes: dut (BLASA_3294, H6RR82)
  dUTP + H2O = dUMP + diphosphate + H(+) [RHEA:10248]
